Dimethylallyl diphosphate biosynthesis in Roseovarius gaetbuli

Class: Isoprenoid biosynthesis. Proteins placed by automatic annotation (unreviewed entries).

Sub-pathway: dimethylallyl diphosphate from (2E)-4-hydroxy-3-methylbutenyl diphosphate
Step 1 of 1: 4-hydroxy-3-methylbut-2-enyl diphosphate reductase (EC 1.17.7.4). Genes: ispH (ROG8370_01197, A0A1X6YT97)
  dimethylallyl diphosphate + 2 oxidized [2Fe-2S]-[ferredoxin] + H2O = (2E)-4-hydroxy-3-methylbut-2-enyl diphosphate + 2 reduced [2Fe-2S]-[ferredoxin] + 2 H(+) [RHEA:24825]
  isopentenyl diphosphate + 2 oxidized [2Fe-2S]-[ferredoxin] + H2O = (2E)-4-hydroxy-3-methylbut-2-enyl diphosphate + 2 reduced [2Fe-2S]-[ferredoxin] + 2 H(+) [RHEA:24488]

Sub-pathway: dimethylallyl diphosphate from isopentenyl diphosphate
Step 1 of 1: isopentenyl-diphosphate Delta-isomerase (EC 5.3.3.2). Genes: idi (ROG8370_01405, A0A1X6YY71)
  isopentenyl diphosphate = dimethylallyl diphosphate [RHEA:23284]
